Tetrahydrofolate interconversion in Gymnopilus dilepis

Class: One-carbon metabolism. Proteins placed by automatic annotation (unreviewed entries).

Member: glycine hydroxymethyltransferase (EC 2.1.2.1). Genes: CVT26_015395 (A0A409WA91)
  (6R)-5,10-methylene-5,6,7,8-tetrahydrofolate + glycine + H2O = (6S)-5,6,7,8-tetrahydrofolate + L-serine [RHEA:15481]
Other members. Genes: CVT26_007096 (A0A409VNV8), CVT26_003174 (A0A409Y559), CVT26_001199 (A0A409YUE7)
